EMBL GEMs Weissella kandleri DSM 20593: Arginine and proline metabolism
Organism: Weissella kandleri DSM 20593
7 reactions and 4 genes.
The model file names no subsystems; reactions are grouped by the subsystem or pathway that their identifiers have in BiGG, VMH, KEGG or MetaCyc, so a group may be only a fragment of its pathway.

1. Carbamoyl-phosphate synthase (glutamine-hydrolysing), EC 6.3.5.5
   2 ATP + L-Glutamine + H2O + Bicarbonate -> 2 ADP + Carbamoyl phosphate + L-Glutamate + 2 H+ + Phosphate  (cytosol)
   Genes: WP_057753650.1 and WP_057753915.1

2. Ornithine carbamoyltransferase, EC 2.1.3.3
   Carbamoyl phosphate + Ornithine <-> L-Citrulline + H+ + Phosphate  (cytosol)
   Genes: WP_057756455.1

3. Glutamate 5-kinase, EC 2.7.2.11
   ATP + L-Glutamate -> ADP + L-Glutamate 5-phosphate  (cytosol)

4. Glutamate-5-semialdehyde dehydrogenase, EC 1.2.1.41
   L-Glutamate 5-phosphate + H+ + NADPH -> L-Glutamate 5-semialdehyde + NADP+ + Phosphate  (cytosol)

5. L-glutamate 5-semialdehyde dehydratase (spontaneous)
   L-Glutamate 5-semialdehyde -> 1-Pyrroline-5-carboxylate + H+ + H2O  (cytosol)
   Genes: none (spontaneous)

6. Pyrroline-5-carboxylate reductase, EC 1.5.1.2
   1-Pyrroline-5-carboxylate + 2 H+ + NADPH -> NADP+ + L-Proline  (cytosol)
   Genes: WP_057754445.1

7. Pyrroline-5-carboxylate reductase(nadh), EC 1.5.99.8
   1-Pyrroline-5-carboxylate + 2 H+ + NADH -> NAD+ + L-Proline  (cytosol)
   Genes: WP_057754445.1